Solute transport > porins
Triticum aestivum, MapMan bin assignment (PLAZA 5.0)

Identifier: 24.4
Parent bin: Solute transport
Child terms with annotated genes: Solute transport > porins > voltage-gated anion channel (VDAC) (19); Solute transport > porins > outer membrane porin (OEP21) (3); Solute transport > porins > outer membrane porin (OEP23) (3); Solute transport > porins > outer membrane porin (OEP24) (3); Solute transport > porins > outer membrane porin (OEP37) (5); Solute transport > porins > outer membrane porin (OEP40) (9)

Solute transport > porins > voltage-gated anion channel (VDAC) (19):
LOC123098931 LOC123093084 LOC123084987 LOC123070354 LOC123182800 TraesCS5A03G0501400 LOC123098360 LOC123121342 LOC123070016 LOC123142306 LOC123105869 LOC123078801 LOC123165565 LOC123061723 LOC123078475 LOC543310 LOC123093687 LOC123150715 LOC123111779

Solute transport > porins > outer membrane porin (OEP21) (3):
- TraesCS6B03G1301200
- LOC123146377 (outer envelope pore protein 21, chloroplastic)
- LOC123129232 (outer envelope pore protein 21, chloroplastic)

Solute transport > porins > outer membrane porin (OEP23) (3):
LOC123089621, LOC123100636, LOC123106037

Solute transport > porins > outer membrane porin (OEP24) (3):
- LOC123087498 (outer envelope pore protein 24, chloroplastic)
- LOC123114439 (outer envelope pore protein 24, chloroplastic)
- LOC123123941 (outer envelope pore protein 24, chloroplastic)

Solute transport > porins > outer membrane porin (OEP37) (5):
- LOC123127669 (outer envelope pore protein 37, chloroplastic)
- LOC123137434 (outer envelope pore protein 37, chloroplastic)
- LOC123111086 (outer envelope pore protein 37, chloroplastic)
- LOC123144782 (outer envelope pore protein 37, chloroplastic)
- LOC123102913 (outer envelope pore protein 37, chloroplastic)

Solute transport > porins > outer membrane porin (OEP40) (9):
- LOC123104179 (uncharacterized LOC123104179)
- LOC123106933 (uncharacterized LOC123106933)
- LOC123112419 (uncharacterized LOC123112419)
- LOC123116041 (uncharacterized LOC123116041)
- LOC123121937 (uncharacterized LOC123121937)
- LOC123124673 (uncharacterized LOC123124673)
- LOC123151254 (uncharacterized LOC123151254)
- LOC123156988 (uncharacterized LOC123156988)
- LOC123165906 (uncharacterized LOC123165906)
